# Vitamin B6 metabolism - Gluconobacter sphaericus
KEGG pathway gsp00750
Organism: Gluconobacter sphaericus (Prokaryotes > Bacteria > Alphaproteobacteria > Gluconobacter)
The steps and any description are KEGG's general ones. This genome's genes are matched to them by orthology.
Class: Metabolism > Metabolism of cofactors and vitamins

## Pyridoxal phosphate biosynthesis, erythrose-4P => pyridoxal-P (module M00124, partly present)
(1) D-Erythrose 4-phosphate <=> 4-Phospho-D-erythronate. Reaction R01825. No gene is listed for this step.
(2) 4-Phospho-D-erythronate <=> 2-Oxo-3-hydroxy-4-phosphobutanoate. Reaction R04210. No gene is listed for this step.
(3) 2-Oxo-3-hydroxy-4-phosphobutanoate <=> O-Phospho-4-hydroxy-L-threonine. O-Phospho-4-hydroxy-L-threonine + 2-Oxoglutarate <=> 2-Oxo-3-hydroxy-4-phosphobutanoate + L-Glutamate (R05085, EC 2.6.1.52). Catalysed by phosphoserine aminotransferase: IGS75_08425.
(4) O-Phospho-4-hydroxy-L-threonine => 2-Amino-3-oxo-4-phosphonooxybutyrate. O-Phospho-4-hydroxy-L-threonine + NAD+ <=> 2-Amino-3-oxo-4-phosphonooxybutyrate + NADH + H+ (R05681, EC 1.1.1.262). Catalysed by 4-hydroxythreonine-4-phosphate dehydrogenase: pdxA (IGS75_12675).
(5) 2-Amino-3-oxo-4-phosphonooxybutyrate => 3-Amino-2-oxopropyl phosphate. 2-Amino-3-oxo-4-phosphonooxybutyrate <=> 3-Amino-2-oxopropyl phosphate + CO2 (R07406, EC 1.1.1.262). Catalysed by 4-hydroxythreonine-4-phosphate dehydrogenase: pdxA.
(6) 3-Amino-2-oxopropyl phosphate => Pyridoxine phosphate. 3-Amino-2-oxopropyl phosphate + 1-Deoxy-D-xylulose 5-phosphate <=> Pyridoxine phosphate + Orthophosphate + 2 H2O (R05838, EC 2.6.99.2). Catalysed by pyridoxine 5-phosphate synthase: IGS75_12680.
(7) Pyridoxine phosphate => Pyridoxal phosphate. Pyridoxine phosphate + Oxygen <=> Hydrogen peroxide + Pyridoxal phosphate (R00278, EC 1.4.3.5). Catalysed by pyridoxamine 5'-phosphate oxidase: pdxH (IGS75_11310).

## Further reactions
O-Phospho-4-hydroxy-L-threonine => 4-Hydroxy-L-threonine. O-Phospho-4-hydroxy-L-threonine + H2O <=> 4-Hydroxy-L-threonine + Orthophosphate (R05086, EC 4.2.3.1). Catalysed by threonine synthase: IGS75_10735.
Pyridoxine <=> Pyridoxal. Pyridoxine + NADP+ <=> Pyridoxal + NADPH + H+ (R01708, EC 1.1.1.65). Catalysed by pyridoxine 4-dehydrogenase: IGS75_14140.
Pyridoxine <=> Pyridoxal. Pyridoxine + Oxygen <=> Pyridoxal + Hydrogen peroxide (R01711, EC 1.4.3.5). Catalysed by pyridoxamine 5'-phosphate oxidase: pdxH.
Pyridoxamine phosphate => Pyridoxal phosphate. Pyridoxamine phosphate + H2O + Oxygen <=> Pyridoxal phosphate + Ammonia + Hydrogen peroxide (R00277, EC 1.4.3.5). Catalysed by pyridoxamine 5'-phosphate oxidase: pdxH.
Pyridoxamine <=> Pyridoxal. Pyridoxamine + H2O + Oxygen <=> Pyridoxal + Ammonia + Hydrogen peroxide (R01710, EC 1.4.3.5). Catalysed by pyridoxamine 5'-phosphate oxidase: pdxH.
